A KEGG organism pathway
Organism: Streptomyces dangxiongensis (Prokaryotes > Bacteria > Actinomycetota > Streptomyces)
Genes are placed on KEGG's reference pathway by orthology. The organism may not use every step.

Reactions
* di-trans,poly-cis-Undecaprenyl diphosphate => di-trans,poly-cis-Undecaprenyl phosphate. di-trans,poly-cis-Undecaprenyl diphosphate + H2O <=> di-trans,poly-cis-Undecaprenyl phosphate + Orthophosphate (R05627, EC 3.6.1.27). Catalysed by undecaprenyl-diphosphatase: D9753_30350, D9753_32525; undecaprenyl-diphosphatase: D9753_18910.
* UDP-N-acetyl-D-glucosamine + di-trans,poly-cis-Undecaprenyl phosphate => N-Acetyl-alpha-D-glucosaminyl-diphospho-ditrans,octacis-undecaprenol. UDP-N-acetyl-D-glucosamine + di-trans,poly-cis-Undecaprenyl phosphate <=> N-Acetyl-alpha-D-glucosaminyl-diphospho-ditrans,octacis-undecaprenol + UMP (R12859, EC 2.7.8.33). Catalysed by UDP-GlcNAc:undecaprenyl-phosphate/decaprenyl-phosphate GlcNAc-1-phosphate transferase: D9753_11390, D9753_16680.
* CDP-glycerol + 4-O-[(2R)-1-Glycerophospho]-N-acetyl-beta-D-mannosaminyl-(1->4)-N-acetyl-alpha-D-glucosaminyl-diphospho-ditrans,octacis-undecaprenol => PolyGroP-WTA. n CDP-glycerol + 4-O-[(2R)-1-Glycerophospho]-N-acetyl-beta-D-mannosaminyl-(1->4)-N-acetyl-alpha-D-glucosaminyl-diphospho-ditrans,octacis-undecaprenol <=> n CMP + PolyGroP-WTA (R12861, EC 2.7.8.12). Catalysed by CDP-glycerol glycerophosphotransferase: D9753_21550.
* (GlcNAc)1 (Gro)2 (ManNAc)1 (Rib-ol)1 (*)1 (P)3 (PP-Und)1 + UDP-N-acetyl-D-glucosamine => beta-O-GlcNAcylated WTA. n UDP-N-acetyl-D-glucosamine + G13173 <=> n UDP + beta-O-GlcNAcylated WTA (R12872, EC 2.4.1.355). Catalysed by poly(ribitol-phosphate) beta-N-acetylglucosaminyltransferase: D9753_03105.

This pathway is Teichoic acid biosynthesis - Streptomyces dangxiongensis.
KEGG pathway sdd00552
Class: Metabolism > Glycan biosynthesis and metabolism

Teichoic acids (TAs) are a class of cell surface glycopolymers found in the cell wall of Gram-positive bacteria. They are anionic polymers consisting of glycerol phosphate (GroP) or ribitol phosphate (RboP) repeat units linked by phosphodiester bonds. There are two types of teichoic acids: wall teichoic acid (WTA), which is attached to peptidoglycan by a disaccharide linkage unit, and lipoteichoic acid (LTA), which is attached to the plasma membrane by the Glc-DAG anchor. The repat units of both WTA and LTA may further be modified by glycosyl residues and/or D-alanine esters, generating structural variations.
